Organism: Vannielia litorea. Proteins placed by automatic annotation (unreviewed entries).

Member: tRNA-guanosine(34) preQ1 transglycosylase (EC 2.4.2.29). Genes: tgt (SAMN05444002_1044, A0A1N6ERZ6)
  7-aminomethyl-7-carbaguanine + guanosine(34) in tRNA = 7-aminomethyl-7-carbaguanosine(34) in tRNA + guanine [RHEA:24104]
Member: S-adenosylmethionine:tRNA ribosyltransferase-isomerase (EC 2.4.99.17). Genes: queA (SAMN05444002_1025, A0A1N6ER69)
  7-aminomethyl-7-carbaguanosine(34) in tRNA + S-adenosyl-L-methionine = epoxyqueuosine(34) in tRNA + adenine + L-methionine + 2 H(+) [RHEA:32155]
Member: epoxyqueuosine reductase (EC 1.17.99.6). Genes: queG (SAMN05444002_3353, A0A1N6HGH0)
  epoxyqueuosine(34) in tRNA + AH2 = queuosine(34) in tRNA + A + H2O [RHEA:32159]

Pathway: tRNA-queuosine biosynthesis (trna modification) in Vannielia litorea.
